Organism: Bacterioplanes sanyensis NV9, genome GCF_002237535.1 (Gammaproteobacteria); 6 of 6 orthologous groups of one pathway present.

- GdhA, Glutamate dehydrogenase (COG0334; EC 1.4.1.2;EC 1.4.1.4): CHH28_RS08980 (WP_094059992.1, 356 aa), CHH28_RS12075 (WP_094060544.1, 360 aa)
  L-glutamate + NAD(+) + H2O = 2-oxoglutarate + NH4(+) + NADH + H(+); L-glutamate + NADP(+) + H2O = 2-oxoglutarate + NH4(+) + NADPH + H(+)
- GlnA, Glutamine synthetase (COG0174; EC 6.3.1.2): CHH28_RS03360 (WP_094058978.1, 468 aa)
  L-glutamate + NH4(+) + ATP = L-glutamine + ADP + phosphate + H(+)
- GltB1, Glutamate synthase domain 1 (COG0067; EC 1.4.1.13): CHH28_RS01655 (WP_094058681.1, 1484 aa)
  2 L-glutamate + NADP(+) = L-glutamine + 2-oxoglutarate + NADPH + H(+)
- GltB2, Glutamate synthase domain 2 (COG0069; EC 1.4.1.13): CHH28_RS01655 (WP_094058681.1, 1484 aa), CHH28_RS08305 (WP_094059869.1, 508 aa)
  2 L-glutamate + NADP(+) = L-glutamine + 2-oxoglutarate + NADPH + H(+)
- GltB3, Glutamate synthase domain 3 (COG0070; EC 1.4.1.13): CHH28_RS01655 (WP_094058681.1, 1484 aa)
  2 L-glutamate + NADP(+) = L-glutamine + 2-oxoglutarate + NADPH + H(+)
- GltD, NADPH-dependent glutamate synthase small chain (COG0493; EC 1.4.1.13): CHH28_RS01650 (WP_094058680.1, 476 aa), CHH28_RS02075 (WP_094058751.1, 673 aa), CHH28_RS14540 (WP_094060990.1, 673 aa), CHH28_RS15870 (WP_094061235.1, 686 aa)
  2 L-glutamate + NADP(+) = L-glutamine + 2-oxoglutarate + NADPH + H(+)

Pathway or system: Glutamine biosynthesis.
